Type III secretion system in Sphaerobacter thermophilus DSM 20745

Genome GCF_000024985.1 (Other_Bacteria); 4 of 37 orthologous groups present.

- MltE, Lytic murein transglycosylase or regulatory protein (may contain LysM/invasin domain), includes type III secretion system proteins IagB/IpgF/YsaH (COG0741): STHE_RS17505 (WP_012873940.1, 299 aa), STHE_RS18035 (WP_217155824.1, 706 aa), STHE_RS19510 (WP_012871030.1, 328 aa), STHE_RS19525 (WP_012871378.1, 746 aa)
- SctL, Flagellar biosynthesis/Type III secretion system stator protein FliH/YscL/OrgB/HrpE, SctL family (COG1317): STHE_RS19515 (WP_012871033.1, 227 aa)
- SctN, Flagellar biosynthesis/Type III secretion system ATPase FliI/YscN/InvC/EscN, SctN family (COG1157): STHE_RS02715 (WP_012871032.1, 442 aa)
- SctQ, Flagellar biosynthesis/Type III secretion system protein FliN/YscQ/SpaO/HrcQ, SctQ family (COG1886): STHE_RS02890 (WP_012871068.1, 144 aa)
Not found in this genome: FlgN (COG3418), LcrH (COG6021), LcrQ (COG6030), SctA (COG6009), SctB (COG6010), SctD (COG6011), SctE (COG5613), SctF (COG6012), SctG (COG3126), SctI (COG6013), SctJ (COG4669), SctK (COG6014), SctO (COG6015), SctP (COG6016), SctR (COG4790), SctS (COG4794), SctT (COG4791), SctU (COG4792), SctV (COG4789), SctW (COG6017), SycN (COG6023), TyeA (COG6024), YlqH (COG2257), YopE (COG6025), YopH (COG5599), YopM (COG4886), YopP (COG6026), YopR (COG6028), YopT (COG6029), YscB (COG6020), YscE (COG6019), YscG (COG6018), YscX (COG6022)
